Organism: Cadophora malorum. Proteins placed by automatic annotation (unreviewed entries).

Sub-pathway: 2-hydroxy-3-oxobutyl phosphate from D-ribulose 5-phosphate
Step 1 of 1: 3,4-dihydroxy-2-butanone-4-phosphate synthase (EC 4.1.99.12). Genes: RIB3 (IFR04_004994, A0A8H8BR75)
  D-ribulose 5-phosphate = (2S)-2-hydroxy-3-oxobutyl phosphate + formate + H(+) [RHEA:18457]

Sub-pathway: riboflavin from 2-hydroxy-3-oxobutyl phosphate and 5-amino-6-(D-ribitylamino)uracil
Step 1 of 2: 6,7-dimethyl-8-ribityllumazine synthase (EC 2.5.1.78). Genes: IFR04_001061 (A0A8H7WJE1)
  (2S)-2-hydroxy-3-oxobutyl phosphate + 5-amino-6-(D-ribitylamino)uracil = 6,7-dimethyl-8-(1-D-ribityl)lumazine + phosphate + 2 H2O + H(+) [RHEA:26152]

Pathway: riboflavin biosynthesis (cofactor biosynthesis) in Cadophora malorum.
